Corynebacterium-Pseudopelargi (paromita98/RECONSTRUCTION-OF-GENOME-SCALE-METABOLIC-MODEL): starch degradation I
Organism: Corynebacterium pseudopelargi
9 reactions and 2 genes.

- H2O + Sucrose -> D-Glucose + D-Fructose in the cytosol. sucrose glucohydrolase (EC 3.2.1.26, 3.2.1.48), encoded by NZ_CP033898_1_1523338_1524723 or NZ_CP033898_1_1995361_1993712.
- H2O + Amylotriose -> D-Glucose + Maltose in the cytosol. Maltodextrin glucosidase (maltotriose) (EC 3.2.1.20), encoded by NZ_CP033898_1_1995361_1993712.
- H2O + Maltose -> 2 D-Glucose in the cytosol. maltose glucohydrolase (EC 3.2.1.20), encoded by NZ_CP033898_1_1995361_1993712.
- 5 H2O + Dextrin -> 6 D-Glucose in the cytosol. Maltodextrin glucosidase (dextrin) (EC 3.2.1.20), encoded by NZ_CP033898_1_1995361_1993712.
- H2O + alpha-Maltose -> 2 ALPHA-D-GLUCOSE in the cytosol. maltose glucohydrolase (EC 3.2.1.20), encoded by NZ_CP033898_1_1995361_1993712.
- H2O + beta-Maltose -> 2 ALPHA-D-GLUCOSE in the cytosol. maltose glucohydrolase (EC 3.2.1.20), encoded by NZ_CP033898_1_1995361_1993712.
- H2O + Sucrose -> D-Fructose + beta-D-Glucose in the cytosol. sucrose glucohydrolase (EC 3.2.1.20), encoded by NZ_CP033898_1_1995361_1993712.
- H2O + Sucrose -> D-Fructose + ALPHA-D-GLUCOSE in the cytosol. sucrose glucohydrolase (EC 3.2.1.20), encoded by NZ_CP033898_1_1995361_1993712.
- 3 H2O + Maltodextrin -> 4 D-Glucose in the cytosol. maltodextrin glucosidase (EC 3.2.1.20), encoded by NZ_CP033898_1_1995361_1993712.

Genes: NZ_CP033898_1_1995361_1993712, NZ_CP033898_1_1523338_1524723